Organism: Anthoceros agrestis
Source: MapMan bin assignment (PLAZA 5.0)

Genes assigned to this bin (2):
- AagrBONN_evm.TU.Sc2ySwM_368.3132
- AagrBONN_evm.TU.Sc2ySwM_228.3233

MapMan bin: RNA processing > RNA modification > tRNA methylation > tRNA uridine-methyltransferase (TRM2)
Identifier: 16.5.7.7
Parent bin: RNA processing > RNA modification > tRNA methylation
